Pathway: Vitamin B6 metabolism - Takifugu rubripes (torafugu)
KEGG pathway tru00750
Organism: Takifugu rubripes (torafugu) (Eukaryotes > Animals > Fishes > other Teleostei)
Projected from a reference pathway through KEGG orthologs, so not all of it need apply to this organism.
Class: Metabolism > Metabolism of cofactors and vitamins

[Reactions]
2-Oxo-3-hydroxy-4-phosphobutanoate <=> O-Phospho-4-hydroxy-L-threonine. O-Phospho-4-hydroxy-L-threonine + 2-Oxoglutarate <=> 2-Oxo-3-hydroxy-4-phosphobutanoate + L-Glutamate (R05085, EC 2.6.1.52). Catalysed by phosphoserine aminotransferase: psat1 (101076550).
Pyridoxine phosphate => Pyridoxal phosphate. Pyridoxine phosphate + Oxygen <=> Hydrogen peroxide + Pyridoxal phosphate (R00278, EC 1.4.3.5). Catalysed by pyridoxamine 5'-phosphate oxidase: pnpo (101073724).
Pyridoxal => Pyridoxal phosphate. ATP + Pyridoxal <=> ADP + Pyridoxal phosphate (R00174, EC 2.7.1.35). Catalysed by pyridoxine kinase: 101067372, 101069818.
Pyridoxal phosphate => Pyridoxal. Pyridoxal phosphate + H2O <=> Pyridoxal + Orthophosphate (R00173, EC 3.1.3.74). Catalysed by pyridoxal phosphatase: pdxp (101079776); pyridoxal phosphate phosphatase PHOSPHO2: 101069249, 115251976.
Pyridoxal => 4-Pyridoxate. Pyridoxal + Oxygen + H2O <=> 4-Pyridoxate + Hydrogen peroxide (R01709, EC 1.2.3.1). Catalysed by aldehyde oxidase: aox6 (101069055).
Pyridoxine <=> Pyridoxal. Pyridoxine + Oxygen <=> Pyridoxal + Hydrogen peroxide (R01711, EC 1.4.3.5). Catalysed by pyridoxamine 5'-phosphate oxidase: pnpo.
Pyridoxine => Pyridoxine phosphate. ATP + Pyridoxine <=> ADP + Pyridoxine phosphate (R01909, EC 2.7.1.35). Catalysed by pyridoxine kinase: 101067372, 101069818.
Pyridoxine phosphate => Pyridoxine. Pyridoxine + Orthophosphate <=> Pyridoxine phosphate + H2O (R01911, EC 3.1.3.74). Catalysed by pyridoxal phosphatase: pdxp; pyridoxal phosphate phosphatase PHOSPHO2: 101069249, 115251976.
Pyridoxamine phosphate => Pyridoxal phosphate. Pyridoxamine phosphate + H2O + Oxygen <=> Pyridoxal phosphate + Ammonia + Hydrogen peroxide (R00277, EC 1.4.3.5). Catalysed by pyridoxamine 5'-phosphate oxidase: pnpo.
Pyridoxamine <=> Pyridoxal. Pyridoxamine + H2O + Oxygen <=> Pyridoxal + Ammonia + Hydrogen peroxide (R01710, EC 1.4.3.5). Catalysed by pyridoxamine 5'-phosphate oxidase: pnpo.
Pyridoxamine => Pyridoxamine phosphate. ATP + Pyridoxamine <=> ADP + Pyridoxamine phosphate (R02493, EC 2.7.1.35). Catalysed by pyridoxine kinase: 101067372, 101069818.
Pyridoxamine phosphate => Pyridoxamine. Pyridoxamine + Orthophosphate <=> Pyridoxamine phosphate + H2O (R02494, EC 3.1.3.74). Catalysed by pyridoxal phosphatase: pdxp; pyridoxal phosphate phosphatase PHOSPHO2: 101069249, 115251976.
